A KEGG organism pathway
Organism: Thermodesulfobium acidiphilum (Prokaryotes > Bacteria > Thermodesulfobiota > Thermodesulfobium)
The steps and any description are KEGG's general ones. This genome's genes are matched to them by orthology.
Only part of this genome's gene assignments is listed here.

Genes
TDSAC_1666: flagellar basal body P-ring formation protein FlgA [K02386]
TDSAC_0029: flagellar basal-body rod protein FlgB [K02387]
TDSAC_1656: flagellar basal-body rod protein FlgC [K02388]
TDSAC_1770: flagellar basal-body rod modification protein FlgD [K02389]
TDSAC_1768: flagellar hook protein FlgE [K02390]
TDSAC_1668: flagellar basal-body rod protein FlgF [K02391]
TDSAC_1667: flagellar basal-body rod protein FlgG [K02392]
TDSAC_1665: flagellar L-ring protein FlgH [K02393]
TDSAC_1664: flagellar P-ring protein FlgI [K02394]
TDSAC_1663: peptidoglycan hydrolase FlgJ [K02395]
TDSAC_1659: flagellar hook-associated protein 1 [K02396]
TDSAC_1658: flagellar hook-associated protein 3 FlgL [K02397]
TDSAC_1651: flagellar biosynthesis protein FlhA [K02400]
TDSAC_0023: flagellar biosynthesis protein FlhB [K02401]
TDSAC_0009: RNA polymerase sigma factor FliA [K02405]
TDSAC_0156: flagellin [K02406]
TDSAC_0158: flagellar hook-associated protein 2 [K02407]
TDSAC_1655: flagellar hook-basal body complex protein FliE [K02408]
TDSAC_1654: flagellar M-ring protein FliF [K02409]
TDSAC_1653: flagellar motor switch protein FliG [K02410]
TDSAC_0163: flagellar assembly protein FliH [K02411]
TDSAC_0164: type III secretion system ATPase, FliI/YscN [K02412; EC 7.4.2.8]
TDSAC_1652: flagellar protein FliJ [K02413]
TDSAC_0013: flagellar protein FliL [K02415]
TDSAC_1764: flagellar motor switch protein FliM [K02416]
TDSAC_1763: flagellar motor switch protein FliN [K02417]
TDSAC_0015: flagellar protein FliO/FliZ [K02418]
TDSAC_0016: flagellar biosynthesis protein FliP [K02419]
TDSAC_0021: flagellar biosynthesis protein FliQ [K02420]
TDSAC_0022: flagellar biosynthesis protein FliR [K02421]
TDSAC_0159: flagellar secretion chaperone FliS [K02422]
TDSAC_1765: chemotaxis protein MotA [K02556]
TDSAC_0012: chemotaxis protein MotB [K02557]
TDSAC_0680: RNA polymerase primary sigma factor [K03086]

Name of this pathway: Flagellar assembly - Thermodesulfobium acidiphilum
KEGG pathway taci02040
Class: Cellular Processes > Cell motility
